Purine catabolism in Photobacterium leiognathi subsp mandapamensis svers11
Subsystem of AGORA2 Photobacterium leiognathi subsp mandapamensis svers11, a genome-scale metabolic model of Photobacterium leiognathi subsp mandapamensis svers11, version 2.01. It holds 10 reactions and 12 genes.
Reactions are grouped by the subsystem they have in other AGORA2 strains.

1. 5aizc decarboxylase, EC 4.1.1.21
   5-amino-1-(5-phospho-D-ribosyl)imidazole-4-carboxylate + proton → 5-amino-1-(5-phospho-D-ribosyl)imidazole + Carbon dioxide  (cytoplasm)
   Genes: (Photobacterium_leiognathi_subsp_mandapamensis_svers11__.RAST.CDS.2417 and Photobacterium_leiognathi_subsp_mandapamensis_svers11__.RAST.CDS.2416) or Photobacterium_leiognathi_subsp_mandapamensis_svers11__.RAST.CDS.2416 or Photobacterium_leiognathi_subsp_mandapamensis_svers11__.RAST.CDS.2417

2. Adenosine Deaminase, EC 3.5.4.4
   Adenosine + Water + proton → Inosine + Ammonium  (cytoplasm)
   Genes: Photobacterium_leiognathi_subsp_mandapamensis_svers11__.RAST.CDS.2752 or Photobacterium_leiognathi_subsp_mandapamensis_svers11__.RAST.CDS.38

3. Purine-Nucleoside Phosphorylase (Inosine), EC 2.4.2.1, 2.4.2.15
   Inosine + hydrogenphosphate ⇌ Hypoxanthine + alpha-D-Ribose 1-phosphate  (cytoplasm)
   Genes: Photobacterium_leiognathi_subsp_mandapamensis_svers11__.RAST.CDS.3873 or Photobacterium_leiognathi_subsp_mandapamensis_svers11__.RAST.CDS.2448

4. Purine-Nucleoside Phosphorylase (Deoxyinosine), EC 2.4.2.1, 2.4.2.4
   Deoxyinosine + hydrogenphosphate ⇌ 2-Deoxy-D-ribose 1-phosphate + Hypoxanthine  (cytoplasm)
   Genes: Photobacterium_leiognathi_subsp_mandapamensis_svers11__.RAST.CDS.2448 or Photobacterium_leiognathi_subsp_mandapamensis_svers11__.RAST.CDS.3873

5. Purine-Nucleoside Phosphorylase (Deoxyadenosine), EC 2.4.2.1
   2-deoxyadenosine + hydrogenphosphate ⇌ 2-Deoxy-D-ribose 1-phosphate + Adenine  (cytoplasm)
   Genes: Photobacterium_leiognathi_subsp_mandapamensis_svers11__.RAST.CDS.3873 or Photobacterium_leiognathi_subsp_mandapamensis_svers11__.RAST.CDS.2448

6. Purine-Nucleoside Phosphorylase (Deoxyguanosine), EC 2.4.2.1, 2.4.2.4
   Deoxyguanosine + hydrogenphosphate ⇌ 2-Deoxy-D-ribose 1-phosphate + Guanine  (cytoplasm)
   Genes: Photobacterium_leiognathi_subsp_mandapamensis_svers11__.RAST.CDS.3873 or Photobacterium_leiognathi_subsp_mandapamensis_svers11__.RAST.CDS.2448

7. Purine-Nucleoside Phosphorylase (Guanosine), EC 2.4.2.1, 2.4.2.15
   Guanosine + hydrogenphosphate ⇌ Guanine + alpha-D-Ribose 1-phosphate  (cytoplasm)
   Genes: Photobacterium_leiognathi_subsp_mandapamensis_svers11__.RAST.CDS.3873 or Photobacterium_leiognathi_subsp_mandapamensis_svers11__.RAST.CDS.2448

8. adenosine hydrolase, EC 3.2.2.8
   Adenosine + Water → Adenine + D-ribose  (cytoplasm)
   Genes: Photobacterium_leiognathi_subsp_mandapamensis_svers11__.RAST.CDS.3605

9. 5-Nucleotidase (IMP), EC 3.1.3.5, 3.1.3.99
   Water + IMP → Inosine + hydrogenphosphate  (cytoplasm)
   Genes: Photobacterium_leiognathi_subsp_mandapamensis_svers11__.RAST.CDS.3843 or Photobacterium_leiognathi_subsp_mandapamensis_svers11__.RAST.CDS.3397 or Photobacterium_leiognathi_subsp_mandapamensis_svers11__.RAST.CDS.289

10. Xanthine phosphoribosyltransferase, reversible, EC 2.4.2.22, 2.4.2.8
   Diphosphate + Xanthosine 5-phosphate ⇌ 5-Phospho-alpha-D-ribose 1-diphosphate + Xanthine  (cytoplasm)
   Genes: Photobacterium_leiognathi_subsp_mandapamensis_svers11__.RAST.CDS.1961 or Photobacterium_leiognathi_subsp_mandapamensis_svers11__.RAST.CDS.355

Genes: Photobacterium_leiognathi_subsp_mandapamensis_svers11__.RAST.CDS.2417, Photobacterium_leiognathi_subsp_mandapamensis_svers11__.RAST.CDS.2416, Photobacterium_leiognathi_subsp_mandapamensis_svers11__.RAST.CDS.2752, Photobacterium_leiognathi_subsp_mandapamensis_svers11__.RAST.CDS.38, Photobacterium_leiognathi_subsp_mandapamensis_svers11__.RAST.CDS.3605, Photobacterium_leiognathi_subsp_mandapamensis_svers11__.RAST.CDS.3843, Photobacterium_leiognathi_subsp_mandapamensis_svers11__.RAST.CDS.3397, Photobacterium_leiognathi_subsp_mandapamensis_svers11__.RAST.CDS.289, Photobacterium_leiognathi_subsp_mandapamensis_svers11__.RAST.CDS.3873, Photobacterium_leiognathi_subsp_mandapamensis_svers11__.RAST.CDS.2448, Photobacterium_leiognathi_subsp_mandapamensis_svers11__.RAST.CDS.1961, Photobacterium_leiognathi_subsp_mandapamensis_svers11__.RAST.CDS.355